Calvin-Benson-Bassham cycle

Organism: Quercus suber
Source: CorkoakCyc enzyme list, placed on PMN pathways by enzyme name (computationally predicted pathway/genome database)

Identifier: CALVIN-PWY
Synonyms: photosynthetic dark reactions; photosynthetic CO2 fixation; reductive pentose phosphate pathway; Calvin cycle; photosynthesis - dark reaction; carbon fixation; Calvin-Benson cycle
Pathway class: Autotrophic CO2 Fixation; Sugar Biosynthesis
Part of: oxygenic photosynthesis
Evidence in the reference record: computational

Summary (from the reference record of this pathway):
General Information: Rubisco (ribulose bisphosphate carboxylase/oxygenase) is a bifunctional enzyme that catalyzes both the carboxylation and oxygenation of D-ribulose-1,5-bisphosphate (RuBP). The carboxylation process is generally known as CO2 fixation (this pathway) whereas the oxygenation process is known as photorespiration (photorespiration). This pathway is the only pathway in plants that can catalyze the net fixation of CO2. Indeed, globally through the action of the metabolic process, three molecules CO2 are combined along with one Pi into a three-carbon sugar phosphate (D-glyceraldehyde 3-phosphate and glycerone phosphate, which interconvert and are also known as triose-P). This cycle occurs in the stroma of the chloroplasts. It is composed of 13 reactions catalyzed by 11 enzymes. The pathway has three distinct phases: (i) one of the major steps of the pathway is the carboxylation of RuBP by Rubisco into two molecules of 3-phospho-D-glycerate; (ii) the reduction of 3-phospho-D-glycerate into triose-P; and (iii) the regeneration of the primary acceptor RuBP. As a result, it takes three turns of the cycle to generate one net molecule of triose-P. This triose-P can have several fates: it can be used (i) to generate more RuBP (five turns of the cycle will generate an additional RuBP molecule if triose-P is reinvested); (ii) to produce starch in the chloroplast (see starch biosynthesis); (iii) to produce sucrose (see PWYQT-4428); or (iv) to be converted into 3-phospho-D-glycerate, thereby generating ATP and reductant [NAD(P)H] (Note: the latter two conversions occur in the cytosol and require triose-P to be exported from the chloroplast via the phosphate translocator in exchange from Pi from the cytosol). The Calvin cycle has many regulatory points of control, some of which are reviewed in. Three factors will be noted here that determine the rate of cycling of the pathway: (i) the rate of utilization of triose-P for the synthesis of carbohydrates and other compounds, (ii) light by way of the electron transport at the level of the redox regulation by the thioredoxin system, the modulation of enzymatic activity by NADPH and ATP, and changes in stromal pH and Mg2+; and (iii) the regulation of Rubisco by CO2 (of which the regulation by CPDQT-10 is an element; see CA1P biosynthesis).

Steps:
1. glycerone phosphate + D-glyceraldehyde 3-phosphate <=> β-D-fructofuranose 1,6-bisphosphate (EC 4.1.2.13; F16ALDOLASE-RXN)
   enzyme: fructose-bisphosphate aldolase, encoded by LOC112002162, LOC112003556, LOC112004658, LOC111992150, LOC112021236, LOC111993462, LOC111993758, LOC111994220, LOC111996620, LOC112014729
   follows step 9
2. β-D-fructofuranose 1,6-bisphosphate + H2O => β-D-fructofuranose 6-phosphate + phosphate (EC 3.1.3.11; F16BDEPHOS-RXN; location: periplasm (sensu Gram-negative Bacteria), cytosol)
   enzyme: fructose-1,6-bisphosphatase, encoded by LOC112041197, LOC112002789, LOC111989896, LOC111990420, LOC112004093, LOC112004101, LOC112005255, LOC112020071, LOC112020105, LOC112021092, LOC112021618, LOC111993759, LOC112008109, LOC112026954, LOC112031386, LOC112032697, LOC112000588
3. β-D-fructofuranose 6-phosphate + D-glyceraldehyde 3-phosphate <=> D-erythrose 4-phosphate + D-xylulose 5-phosphate (EC 2.2.1.1; 2TRANSKETO-RXN)
   enzyme: transketolase, encoded by LOC112025115, LOC112000499, LOC111988438, LOC111988462, LOC111989049
4. D-xylulose 5-phosphate <=> D-ribulose 5-phosphate (EC 5.1.3.1; RIBULP3EPIM-RXN)
   enzyme: ribulose-phosphate 3-epimerase, encoded by LOC111991947, LOC112021772, LOC112022503, LOC111986402, LOC111986414
   follows step 12
5. D-ribulose 5-phosphate + ATP => H+ + D-ribulose-1,5-bisphosphate + ADP (EC 2.7.1.19; PHOSPHORIBULOKINASE-RXN)
   enzyme: phosphoribulokinase, encoded by LOC112037356, LOC112037384
   follows step 13
6. D-ribulose-1,5-bisphosphate + CO2 + H2O => 2 3-phospho-D-glycerate + 2 H+ (EC 4.1.1.39; RIBULOSE-BISPHOSPHATE-CARBOXYLASE-RXN)
   enzyme: ribulose bisphosphate carboxylase, encoded by LOC112025335, LOC112027225
7. 3-phospho-D-glycerate + ATP <=> 3-phospho-D-glyceroyl phosphate + ADP (EC 2.7.2.3; PHOSGLYPHOS-RXN)
   enzyme: phosphoglycerate kinase, encoded by LOC111990295, LOC112018374, LOC112018401, LOC112021157, LOC112006199, LOC112035562, LOC112014707
8. 3-phospho-D-glyceroyl phosphate + NADPH + H+ => D-glyceraldehyde 3-phosphate + phosphate + NADP+ (EC 1.2.1.13; 1.2.1.13-RXN)
   enzyme: glyceraldehyde-3-phosphate dehydrogenase, encoded by LOC112018899, LOC111992518, LOC112023187, LOC112023637, LOC111995082, LOC111995850, LOC112032025, LOC112032055, LOC112032064, LOC112011777, LOC112033202, LOC111985470, LOC112016160
9. D-glyceraldehyde 3-phosphate <=> glycerone phosphate (EC 5.3.1.1; TRIOSEPISOMERIZATION-RXN)
   enzyme: triose-phosphate isomerase, encoded by LOC112016430, LOC111991014, LOC112021233, LOC112007967, LOC112008436, LOC111987235
10. D-sedoheptulose 1,7-bisphosphate <=> glycerone phosphate + D-erythrose 4-phosphate (EC 4.1.2.13; SEDOBISALDOL-RXN)
   no enzyme is linked to this step in the database
11. H2O + D-sedoheptulose 1,7-bisphosphate => D-sedoheptulose 7-phosphate + phosphate (EC 3.1.3.37; SEDOHEPTULOSE-BISPHOSPHATASE-RXN)
   enzyme: sedoheptulose bisphosphatase, encoded by LOC112002789, LOC111989896, LOC112008109, LOC112031386, LOC112032697, LOC112011759, LOC112000588
12. D-sedoheptulose 7-phosphate + D-glyceraldehyde 3-phosphate <=> D-ribose 5-phosphate + D-xylulose 5-phosphate (EC 2.2.1.1; 1TRANSKETO-RXN)
   enzyme: transketolase, encoded by LOC112025115, LOC112000499, LOC111988438, LOC111988462, LOC111989049
13. D-ribose 5-phosphate <=> D-ribulose 5-phosphate (EC 5.3.1.6; RIB5PISOM-RXN)
   enzyme: ribose-5-phosphate isomerase, encoded by LOC112016630, LOC112007354, LOC112026306, LOC112027347, LOC111995370, LOC111983963, LOC112011527, LOC111997923, LOC111984722

Genes (77): LOC112002162, LOC112003556, LOC112004658, LOC111992150, LOC112021236, LOC111993462, LOC111993758, LOC111994220, LOC111996620, LOC112014729, LOC112041197, LOC112002789, LOC111989896, LOC111990420, LOC112004093, LOC112004101, LOC112005255, LOC112020071, LOC112020105, LOC112021092, LOC112021618, LOC111993759, LOC112008109, LOC112026954, LOC112031386, LOC112032697, LOC112000588, LOC112025115, LOC112000499, LOC111988438, LOC111988462, LOC111989049, LOC111991947, LOC112021772, LOC112022503, LOC111986402, LOC111986414, LOC112037356, LOC112037384, LOC112025335, LOC112027225, LOC111990295, LOC112018374, LOC112018401, LOC112021157, LOC112006199, LOC112035562, LOC112014707, LOC112018899, LOC111992518, LOC112023187, LOC112023637, LOC111995082, LOC111995850, LOC112032025, LOC112032055, LOC112032064, LOC112011777, LOC112033202, LOC111985470, LOC112016160, LOC112016430, LOC111991014, LOC112021233, LOC112007967, LOC112008436, LOC111987235, LOC112011759, LOC112016630, LOC112007354, LOC112026306, LOC112027347, LOC111995370, LOC111983963, LOC112011527, LOC111997923, LOC111984722
